Serine biosynthesis in Candidatus Dependentiae bacterium Noda2021

Genome GCA_020886235.1 (Other_Bacteria); 1 of 4 orthologous groups present.

- GlyA, Glycine/serine hydroxymethyltransferase (COG0112; EC 2.1.2.1): Noda2021_10140 (BDC35056.1, 428 aa)
  (6R)-5,10-methylene-5,6,7,8-tetrahydrofolate + glycine + H2O = (6S)-5,6,7,8-tetrahydrofolate + L-serine
Not found in this genome: SerA (COG0111), SerC (COG1932), SerB (COG0560)
